Organism: Rattus norvegicus (translated from human by orthology)
Modification: phosphorylation
Evidence: text mining, prediction, high-throughput screens or automatic expansion of pathway diagrams; not curated as such by hand; the effect may be indirect

Proteins and sites reported downstream:
1. Tp53: Ser9 [REACH; PMID 22914926]

Upstream protein: A6JAC3